Organism: Rothia kristinae. Proteins placed by automatic annotation (unreviewed entries).

Member: pyridoxal 5'-phosphate synthase (glutamine hydrolyzing) (EC 4.3.3.6). Genes: pdxS (AN277_0208605, A0A147EAZ4)
  aldehydo-D-ribose 5-phosphate + D-glyceraldehyde 3-phosphate + L-glutamine = pyridoxal 5'-phosphate + L-glutamate + phosphate + 3 H2O + H(+) [RHEA:31507]
Member: pyridoxal 5'-phosphate synthase (glutamine hydrolyzing) (EC 4.3.3.6); glutaminase (EC 3.5.1.2). Genes: pdxT (AN277_0208600, A0A199NRZ2)
  aldehydo-D-ribose 5-phosphate + D-glyceraldehyde 3-phosphate + L-glutamine = pyridoxal 5'-phosphate + L-glutamate + phosphate + 3 H2O + H(+) [RHEA:31507]
  L-glutamine + H2O = L-glutamate + NH4(+) [RHEA:15889]

Pathway: pyridoxal 5'-phosphate biosynthesis (cofactor biosynthesis) in Rothia kristinae.
